# Predicted complex ACAD10-GML-MROH1
Organism: Homo sapiens
Complex Portal accession: CPX-14731

Components:
1. ACAD10 (Acyl-CoA dehydrogenase family member 10, UniProt Q6JQN1)
2. MROH1 (Maestro heat-like repeat-containing protein family member 1, UniProt Q8NDA8)
3. GML (Glycosyl-phosphatidylinositol-anchored molecule-like protein, UniProt Q99445)

hu.MAP: huMAP3_01273.1
Evidence: machine learning method evidence used in automatic assertion (ECO:0008004)